Organism: Cyanidioschyzon merolae strain 10D. Proteins placed by automatic annotation (unreviewed entries).

Sub-pathway: L-cysteine from L-homocysteine and L-serine
Step 1 of 2: cystathionine beta-synthase (EC 4.2.1.22). Genes: CYME_CMS037C (M1UWN7)
  L-homocysteine + L-serine = L,L-cystathionine + H2O [RHEA:10112]

Not placed at a step:
Other members. Genes: CYME_CMA007C (A0A125YG49), CYME_CMI299C (A0A125YVD5)

Pathway: L-cysteine biosynthesis (amino-acid biosynthesis) in Cyanidioschyzon merolae strain 10D.
